Hexose metabolism in Kribbella sandramycini

Class: Carbohydrate metabolism. Proteins placed by automatic annotation (unreviewed entries).

Member: aldose 1-epimerase (EC 5.1.3.3). Genes: HPO96_20145 (A0A7Y4P0E2)
  alpha-D-glucose = beta-D-glucose [RHEA:10264]
